F511_38619 targets
Dorcoceras hygrometricum, PlantRegMap

Method: promoter motif matches that lie in conserved elements or pass the FunTFBS conservation filter

Targets with a functional binding site (FunTFBS) (40):
F511_00616, F511_00990, F511_00991, F511_02911, F511_03108, F511_03533, F511_03651, F511_05195, F511_05576, F511_05907, F511_06548, F511_07581, F511_09622, F511_09724, F511_13211, F511_15975, F511_18627, F511_19199, F511_22626, F511_22872, F511_23721, F511_23895, F511_25520, F511_26938, F511_27504,
F511_27635, F511_28251, F511_28377, F511_29299, F511_30683, F511_30789, F511_30838, F511_31259, F511_34181, F511_34977, F511_37655, F511_39688, F511_40647, F511_41087, F511_42068

Targets with a motif in a conserved element (362):
F511_30216, F511_01119, F511_07559, F511_37930, F511_20234, F511_07371, F511_35084, F511_10373, F511_31934, F511_20250, F511_33682, F511_16962, F511_16129, F511_05454, F511_20147, F511_04889, F511_36124, F511_29907, F511_31610, F511_22003, F511_13156, F511_07077, F511_22520, F511_14244, F511_03611,
F511_08855, F511_40049, F511_03126, F511_31871, F511_28609, F511_02044, F511_09918, F511_05461, F511_40322, F511_02800, F511_27368, F511_09069, F511_22600, F511_14737, F511_04944, F511_34745, F511_02386, F511_12525, F511_25923, F511_26301, F511_21423, F511_00390, F511_15216, F511_28988, F511_17371,
F511_18844, F511_01881, F511_07744, F511_01003, F511_24178, F511_00592, F511_17486, F511_07571, F511_29277, F511_37402, F511_08176, F511_10371, F511_11211, F511_26694, F511_18413, F511_12105, F511_06391, F511_37099, F511_29702, F511_28138, F511_06765, F511_12866, F511_00388, F511_26616, F511_33108,
F511_29007, F511_42480, F511_04671, F511_04092, F511_24875, F511_35186, F511_23876, F511_19040, F511_21668, F511_03871, F511_32106, F511_19109, F511_14274, F511_21160, F511_13269, F511_32543, F511_00842, F511_41383, F511_29160, F511_22385, F511_11111, F511_40238, F511_01258, F511_34780, F511_15839,
F511_36049, F511_07034, F511_33971, F511_27370, F511_10606, F511_34961, F511_40478, F511_27329, F511_30355, F511_14381, F511_26137, F511_07249, F511_03063, F511_06160, F511_19427, F511_02547, F511_24821, F511_04507, F511_08997, F511_09563, F511_31189, F511_05366, F511_24890, F511_01554, F511_18777,
F511_22568, F511_14844, F511_12405, F511_40352, F511_30452, F511_28846, F511_32843, F511_12413, F511_00844, F511_17101, F511_33466, F511_36367, F511_28944, F511_16369, F511_30148, F511_27936, F511_12381, F511_24392, F511_02808, F511_03613, F511_21729, F511_11206, F511_22332, F511_39271, F511_41746,
F511_01481, F511_19537, F511_00115, F511_39918, F511_00951, F511_25018, F511_26122, F511_37196, F511_03040, F511_29766, F511_33674, F511_13167, F511_07229, F511_29689, F511_33781, F511_18293, F511_39417, F511_29912, F511_15072, F511_28053, F511_31491, F511_03752, F511_00822, F511_23756, F511_11653,
F511_00126, F511_19353, F511_35840, F511_27398, F511_17848, F511_28555, F511_08998, F511_15238, F511_24859, F511_42718, F511_05391, F511_35205, F511_27170, F511_12865, F511_01259, F511_02827, F511_04026, F511_12422, F511_39439, F511_06621, F511_07791, F511_40685, F511_05903, F511_21130, F511_02181,
F511_06861, F511_27201, F511_12439, F511_34296, F511_12517, F511_29724, F511_37814, F511_24871, F511_22801, F511_18211, F511_11040, F511_36731, F511_05447, F511_09545, F511_01962, F511_04081, F511_05206, F511_26447, F511_26303, F511_30165, F511_39604, F511_14279, F511_36766, F511_30505, F511_03877,
F511_00631, F511_39597, F511_22231, F511_13302, F511_17080, F511_00147, F511_34077, F511_31129, F511_31633, F511_07563, F511_12531, F511_13043, F511_26398, F511_05014, F511_07403, F511_05384, F511_29962, F511_00947, F511_22226, F511_19873, F511_22834, F511_25833, F511_03054, F511_42765, F511_02841,
F511_10420, F511_36984, F511_08418, F511_15408, F511_40283, F511_04880, F511_08551, F511_24856, F511_35883, F511_06243, F511_00259, F511_24758, F511_22780, F511_32516, F511_13037, F511_14043, F511_23033, F511_23152, F511_42107, F511_01810, F511_09697, F511_22806, F511_33855, F511_35154, F511_05409,
F511_04962, F511_08283, F511_14067, F511_03455, F511_00362, F511_08054, F511_21633, F511_13110, F511_06743, F511_04770, F511_09240, F511_03053, F511_08902, F511_02456, F511_35210, F511_00959, F511_07460, F511_25796, F511_31426, F511_24303, F511_18905, F511_40144, F511_23466, F511_26709, F511_00385,
F511_19699, F511_10451, F511_37350, F511_00298, F511_30564, F511_32017, F511_09815, F511_27243, F511_31042, F511_15111, F511_14507, F511_04753, F511_18114, F511_11763, F511_26293, F511_16715, F511_06701, F511_03591, F511_05216, F511_00520, F511_28078, F511_09343, F511_03295, F511_02830, F511_07924,
F511_17789, F511_21482, F511_00176, F511_04001, F511_17238, F511_16079, F511_22478, F511_12858, F511_01803, F511_11276, F511_40164, F511_40226, F511_10980, F511_25687, F511_24486, F511_31444, F511_19695, F511_00033, F511_29613, F511_10184, F511_31212, F511_13569, F511_29885, F511_15966, F511_27090,
F511_02431, F511_24938, F511_24351, F511_25418, F511_31415, F511_20838, F511_25526, F511_32012, F511_30640, F511_11524, F511_10287, F511_00317
